Organism: Ananas comosus
Source: MapMan bin assignment (PLAZA 5.0)

Genes assigned to this bin (3):
- Aco001663
- Aco026373
- Aco007152

MapMan bin: Cell wall organisation > pectin > homogalacturonan > biosynthesis > GAUT1:GAUT7 galacturonosyltransferase heterodimer > component GAUT7
Identifier: 21.3.1.1.1.2
Parent bin: Cell wall organisation > pectin > homogalacturonan > biosynthesis > GAUT1:GAUT7 galacturonosyltransferase heterodimer
